Organism: Salinihabitans flavidus. Proteins placed by automatic annotation (unreviewed entries).

Sub-pathway: N(2)-acetyl-L-ornithine from L-glutamate
Step 1 of 4: amino-acid N-acetyltransferase (EC 2.3.1.1); glutamate N-acetyltransferase (EC 2.3.1.35). Genes: argJ (SAMN04490248_101311, A0A1H8LVC0)
  L-glutamate + acetyl-CoA = N-acetyl-L-glutamate + CoA + H(+) [RHEA:24292]
  N(2)-acetyl-L-ornithine + L-glutamate = N-acetyl-L-glutamate + L-ornithine [RHEA:15349]
Step 2 of 4: acetylglutamate kinase (EC 2.7.2.8). Genes: argB (SAMN04490248_1308, A0A1H8VJ29)
  N-acetyl-L-glutamate + ATP = N-acetyl-L-glutamyl 5-phosphate + ADP [RHEA:14629]
Step 3 of 4: N-acetyl-gamma-glutamyl-phosphate reductase (EC 1.2.1.38). Genes: argC (SAMN04490248_11739, A0A1H8TY53)
  N-acetyl-L-glutamate 5-semialdehyde + phosphate + NADP(+) = N-acetyl-L-glutamyl 5-phosphate + NADPH + H(+) [RHEA:21588]
Step 4 of 4: acetylornithine transaminase (EC 2.6.1.11). Genes: argD (SAMN04490248_108135, A0A1H8RG47)
  N(2)-acetyl-L-ornithine + 2-oxoglutarate = N-acetyl-L-glutamate 5-semialdehyde + L-glutamate [RHEA:18049]

Sub-pathway: carbamoyl phosphate from bicarbonate
Step 1 of 1: carbamoyl-phosphate synthase (glutamine-hydrolyzing) (EC 6.3.5.5). Genes: carA (SAMN04490248_10144, A0A1H8L914)
  hydrogencarbonate + L-glutamine + 2 ATP + H2O = carbamoyl phosphate + L-glutamate + 2 ADP + phosphate + 2 H(+) [RHEA:18633]
  L-glutamine + H2O = L-glutamate + NH4(+) [RHEA:15889]
Step 1 of 1: carbamoyl-phosphate synthase (glutamine-hydrolyzing) (EC 6.3.5.5); carbamoyl-phosphate synthase (ammonia) (EC 6.3.4.16). Genes: carB (SAMN04490248_10721, A0A1H8QRU0)
  hydrogencarbonate + L-glutamine + 2 ATP + H2O = carbamoyl phosphate + L-glutamate + 2 ADP + phosphate + 2 H(+) [RHEA:18633]
  hydrogencarbonate + NH4(+) + 2 ATP = carbamoyl phosphate + 2 ADP + phosphate + 2 H(+) [RHEA:18029]

Sub-pathway: L-arginine from L-ornithine and carbamoyl phosphate
Step 2 of 3: argininosuccinate synthase (EC 6.3.4.5). Genes: argG (SAMN04490248_101339, A0A1H8LXK1)
  L-citrulline + L-aspartate + ATP = 2-(N(omega)-L-arginino)succinate + AMP + diphosphate + H(+) [RHEA:10932]
Step 3 of 3: argininosuccinate lyase (EC 4.3.2.1). Genes: argH (SAMN04490248_11364, A0A1H8SVT9)
  2-(N(omega)-L-arginino)succinate = fumarate + L-arginine [RHEA:24020]

Pathway: L-arginine biosynthesis (amino-acid biosynthesis) in Salinihabitans flavidus.
